Organism: Elsinoe ampelina. Proteins placed by automatic annotation (unreviewed entries).

Sub-pathway: L-homoserine from L-aspartate
Step 2 of 3: aspartate-semialdehyde dehydrogenase (EC 1.2.1.11). Genes: BDZ85DRAFT_269972 (A0A6A6FZF0)
  L-aspartate 4-semialdehyde + phosphate + NADP(+) = 4-phospho-L-aspartate + NADPH + H(+) [RHEA:24284]
Step 3 of 3: homoserine dehydrogenase (EC 1.1.1.3). Genes: BDZ85DRAFT_305219 (A0A6A6GKT0)
  L-homoserine + NADP(+) = L-aspartate 4-semialdehyde + NADPH + H(+) [RHEA:15761]

Not placed at a step:
Other members. Genes: BDZ85DRAFT_261497 (A0A6A6GCC7)

Pathway: L-methionine biosynthesis via de novo pathway (amino-acid biosynthesis) in Elsinoe ampelina.
